Organism: Luteibacter rhizovicinus DSM 16549 LJ96, genome GCF_001887595.1 (Gammaproteobacteria); 6 of 11 orthologous groups of one pathway present.

- ThiC, 4-amino-2-methyl-5-hydroxymethylpyrimidine (HMP) synthase ThiC (COG0422; EC 4.1.99.17): BJI69_RS10020 (WP_046969507.1, 619 aa)
  5-amino-1-(5-phospho-beta-D-ribosyl)imidazole + S-adenosyl-L-methionine = 4-amino-2-methyl-5-(phosphooxymethyl)pyrimidine + CO + 5'-deoxyadenosine + formate + L-methionine + 3 H(+)
- ThiD, Hydroxymethylpyrimidine/phosphomethylpyrimidine kinase (COG0351; EC 2.7.1.49;EC 2.7.4.7): BJI69_RS00285 (WP_046967406.1, 259 aa)
  4-amino-5-hydroxymethyl-2-methylpyrimidine + ATP = 4-amino-2-methyl-5-(phosphooxymethyl)pyrimidine + ADP + H(+); 4-amino-2-methyl-5-(phosphooxymethyl)pyrimidine + ATP = 4-amino-2-methyl-5-(diphosphooxymethyl)pyrimidine + ADP
- ThiS, Sulfur carrier protein ThiS (COG2104): BJI69_RS04295 (WP_046967855.1, 66 aa)
- ThiE, Thiamine monophosphate synthase (COG0352; EC 2.5.1.3): BJI69_RS01520 (WP_046967269.1, 310 aa), BJI69_RS10115 (WP_046969538.1, 215 aa)
  (1) 2-[(2R,5Z)-2-carboxy-4-methylthiazol-5(2H)-ylidene]ethyl phosphate + 4-amino-2-methyl-5-(diphosphooxymethyl)pyrimidine + 2 H(+) = thiamine phosphate + CO2 + diphosphate. (2) 2-(2-carboxy-4-methylthiazol-5-yl)ethyl phosphate + 4-amino-2-methyl-5-(diphosphooxymethyl)pyrimidine + 2 H(+) = thiamine phosphate + CO2 + diphosphate. (3) 4-methyl-5-(2-phosphooxyethyl)-thiazole + 4-amino-2-methyl-5-(diphosphooxymethyl)pyrimidine + H(+) = thiamine phosphate + diphosphate
- ThiG, Thiazole synthase ThiGH, ThiG subunit (COG2022; EC 2.8.1.10): BJI69_RS04300 (WP_046967856.1, 266 aa)
  [ThiS sulfur-carrier protein]-C-terminal-Gly-aminoethanethioate + 2-iminoacetate + 1-deoxy-D-xylulose 5-phosphate = [ThiS sulfur-carrier protein]-C-terminal Gly-Gly + 2-[(2R,5Z)-2-carboxy-4-methylthiazol-5(2H)-ylidene]ethyl phosphate + 2 H2O + H(+)
- ThiL, Thiamine monophosphate kinase (COG0611; EC 2.7.4.16): BJI69_RS02935 (WP_046969464.1, 317 aa)
  thiamine phosphate + ATP = thiamine diphosphate + ADP
Not found in this genome: ThiI (COG0301), ThiH (COG1060), ThiM (COG2145), ThiN (COG1564), ThiR (COG1992)

Pathway or system: Thiamine biosynthesis.
